EMBL GEMs Aneurinibacillus thermoaerophilus L 420 91: genome-scale metabolic model of Aneurinibacillus thermoaerophilus L 420 91
Built automatically with CarveMe from the RefSeq genome (Machado et al. 2018, PMID 30192979).

The model has 1451 reactions, 1058 metabolites and 766 genes. Metabolites by compartment: cytosol 766, extracellular space 150, periplasm 142.
The model file names no subsystems; reactions are grouped by the subsystem or pathway that their identifiers have in BiGG, VMH, KEGG or MetaCyc, so a group may be only a fragment of its pathway.

Subsystems (reactions, genes):
- Exchange and demand reactions: 153, 0
- Cell Envelope Biosynthesis: 119, 50
- Cofactor and Prosthetic Group Biosynthesis: 111, 98
- Glycerophospholipid metabolism: 107, 15
- Transport, Inner Membrane: 90, 34
- Transport: 78, 94
- Nucleotide Salvage Pathway: 76, 39
- Alternate Carbon Metabolism: 68, 57
- Transport, Outer Membrane Porin: 58, 1
- Membrane Lipid Metabolism: 50, 30
- Transport, extracellular: 44, 33
- Arginine and proline metabolism: 35, 35
- Amino acids and related molecules: 24, 21
- Reactions with no subsystem: 23, 23
- Inorganic Ion Transport and Metabolism: 21, 11
- Valine, leucine, and isoleucine metabolism: 20, 18
- Tyrosine, Tryptophan, and Phenylalanine Metabolism: 20, 24
- Purine and Pyrimidine Biosynthesis: 19, 20
- Methionine Metabolism: 17, 12
- Glycolysis / Gluconeogenesis: 17, 20
- Threonine and Lysine Metabolism: 13, 20
- Transport, Outer Membrane: 12, 1
- Citric Acid Cycle: 12, 14
- Cysteine Metabolism: 12, 13
- Histidine metabolism: 12, 13
- Carbohydrates and related molecules: 11, 8
- Amino Acid Metabolism: 9, 6
- Pyruvate metabolism: 9, 8
- Vitamins and Cofactor Biosynthesis: 9, 8
- Folate Metabolism: 8, 9
- Pentose phosphate pathway: 8, 9
- Nitrogen metabolism: 7, 4
- Valine, leucine and isoleucine degradation: 7, 9
- Oxidative Phosphorylation: 7, 10
- Lipids: 6, 6
- Alanine and Aspartate Metabolism: 6, 10
- Lysine metabolism: 6, 3
- Glycine and Serine Metabolism: 6, 10
- Anaplerotic Reactions: 6, 8
- NAD Metabolism: 6, 5
- 4 hydroxyphenylacetate catabolism: 5, 3
- Coenzymes and prosthetic groups: 5, 5
- Methylglyoxal Metabolism: 5, 4
- Murein Recycling: 4, 4
- TCA cycle: 4, 5
- Pyrimidine metabolism: 4, 3
- Glyoxylate and dicarboxylate metabolism: 4, 7
- Central Metabolism: 4, 7
- Tyrosine metabolism: 3, 2
- Fatty Acid Degradation: 3, 7
- Nucleotide Metabolism: 3, 3
- Sulfur metabolism: 3, 1
- Membrane bioenergetics: 3, 4
- Fatty acid activation: 3, 3
- Membrane Metabolism: 3, 1
- Energy Metabolism: 3, 3
- Galactose metabolism: 3, 0
- Glutamate metabolism: 3, 3
- Glyoxylate Metabolism: 3, 2
- Murein Biosynthesis: 3, 3
- Propanoate metabolism: 2, 3
- Nucleotides: 2, 2
- Purine metabolism: 2, 1
- Glycine, serine and threonine metabolism: 2, 4
- Butanoate metabolism: 2, 2
- Aromatic Compound degradation: 2, 1
- Other Amino Acid Metabolism: 2, 3
- Fatty Acid Metabolism: 2, 1
- Glycerolipid metabolism: 2, 3
- Folate biosynthesis: 2, 2
- Riboflavin metabolism: 2, 2
- Fructose and mannose metabolism: 2, 2
- Phosphate and sulfur: 2, 0
- Biomass and maintenance functions: 2, 3
- Nucleotides and nucleic acids: 2, 4
- Benzoate degradation: 1, 2
- Vitamins & Cofactor Biosynthesis: 1, 2
- Alternate Carbon, Butanediol Metabolism: 1, 7
- Purine metabolism (De novo): 1, 2
- Redox Metabolism: 1, 2
- Alternate Carbon and Nitrogen source, Amines and Polyamines Metabolism: 1, 1
- Methane metabolism: 1, 3
- Photosynthesis: 1, 0
- Respiratory chain: 1, 0
- One carbon pool by folate: 1, 1
- Glutathione metabolism: 1, 1
- Nitrite metabolism: 1, 1
- Putative Transporters: 1, 0
- Terpenoid backbone biosynthesis: 1, 1
- Glycine, serine, alanine, and threonine metabolism: 1, 1
- Citrate cycle (TCA cycle): 1, 1
- Inositol phosphate metabolism: 1, 0
- 1 2 Propanediol Catabolism: 1, 1
- Inositol Metabolism: 1, 1
- Nicotinate and nicotinamide metabolism: 1, 2
- Other: 1, 0
- Nitrate Reduction Pathway: 1, 0
- Oxidoreduction of electron transfer metabolites: 1, 1
- SUCC transport: 1, 1
- Cofactor and Prosthetic Group Metabolism: 1, 5
- ATP-driven transport: 1, 5
- Thiamine metabolism: 1, 1
- Aminosugar metabolism: 1, 1

Biomass reaction Biomass reaction: 0.000215957 10-Formyltetrahydrofolate + 0.497466 L-Alanine + 0.000215957 S-Adenosyl-L-methionine + 0.286451 L-Arginine + 0.233442 L-Asparagine + 0.233442 L-Aspartate + 52.4155 ATP + 0.00504062 Calcium + 0.00504062 Chloride + 0.000557809 Coenzyme A + 9.68419e-05 Co2+ + 0.129292 CTP + 0.000686609 Cu2+ + 0.0886878 L-Cysteine + 0.0253397 DATP + 0.0261638 DCTP + 0.0261638 DGTP + 0.0253397 DTTP + 0.000215957 Flavin adenine dinucleotide oxidized + 0.00650293 Fe2+ + 0.00756142 Fe3+ + 0.254849 L-Glutamine + 0.254849 L-Glutamate + 0.59329 Glycine + 0.208303 GTP + 47.0666 H2O + 0.0917461 L-Histidine + 0.281354 L-Isoleucine + 0.189029 Potassium + 0.436303 L-Leucine + 0.332324 L-Lysine + 0.148832 L-Methionine + 0.00840103 Magnesium + 0.000215957 5,10-Methylenetetrahydrofolate + 0.000669178 Mn2+ + 9.68419e-05 Menaquinol 8 + 0.00177318 Nicotinamide adenine dinucleotide + 0.000432883 Nicotinamide adenine dinucleotide phosphate + 0.179414 L-Phenylalanine + 0.214074 L-Proline + 0.000215957 Pyridoxal 5'-phosphate + 0.000215957 Riboflavin + 0.208977 L-Serine + 0.004201 Sulfate + 0.000215957 5,6,7,8-Tetrahydrofolate + 0.000215957 Thiamine diphosphate + 0.245675 L-Threonine + 0.0550478 L-Tryptophan + 0.133541 L-Tyrosine + 0.0968419 Undecaprenyl-diphospho-N-acetylmuramoyl-(N-acetylglucosamine)-L-ala-D-glu-meso-2,6-diaminopimeloyl-D-ala-D-ala + 0.139553 UTP + 0.409798 L-Valine + 0.000330231 Zinc => 52.2462 ADP + 52.2462 H+ + 52.242 Phosphate + 0.749462 Diphosphate